Predicted complex CCDC89-CEP44
Organism: Homo sapiens
Complex Portal accession: CPX-20980

Components:
1. CCDC89 (Coiled-coil domain-containing protein 89, UniProt Q8N998)
2. CEP44 (Centrosomal protein of 44 kDa, UniProt Q9C0F1)

hu.MAP: huMAP3_04899.1
Evidence: machine learning method evidence used in automatic assertion (ECO:0008004)